AGORA2 Moraxella bovoculi 22581: Valine, leucine, and isoleucine metabolism
Organism: Moraxella bovoculi 22581
30 reactions and 22 genes.
Reactions are grouped by the subsystem they have in other AGORA2 strains.

1. (R)-2,3-Dihydroxy-3-methylpentanoate:NADP+ oxidoreductase, EC 1.1.1.86
   (R)-2,3-Dihydroxy-3-methylpentanoate + NADP+ ⇌ (R)-3-Hydroxy-3-methyl-2-oxopentanoate + H+ + NADPH  (cytoplasm)
   Genes: AAX06_RS02625

2. (S)-2-Aceto-2-hydroxybutanoate isomerase, EC 1.1.1.86, 5.4.99.3
   (S)-2-Aceto-2-hydroxybutanoate ⇌ (R)-3-Hydroxy-3-methyl-2-oxopentanoate  (cytoplasm)
   Genes: AAX06_RS02625

3. 3-hydroxyisobutyryl-CoA hydrolase, EC 3.1.2.4
   (S)-3-Hydroxyisobutyryl-CoA + H2O → 3-hydroxy-2-methylpropanoate + CoA + H+  (cytoplasm)
   Genes: AAX06_RS02785

4. 3 hydroxyisobutyrate dehydrogenase, EC 1.1.1.31
   3-hydroxy-2-methylpropanoate + NAD+ → 2-methyl-3-oxopropanoate + H+ + NADH  (cytoplasm)
   Genes: AAX06_RS00450

5. acyl-CoA dehydrogenase (Isobutiryl-CoA), EC 1.3.8.1
   2 isobutyryl-CoA(4-) + O2 → 2 2-Methylprop-2-enoyl-CoA + 2 H2O  (cytoplasm)
   Genes: AAX06_RS10825

6. dihydroxy-acid dehydratase (2,3-dihydroxy-3-methylbutanoate), EC 4.2.1.9
   (R)-2,3-Dihydroxy-3-methylbutanoate → 3-methyl-2-oxobutanoate + H2O  (cytoplasm)
   Genes: AAX06_RS04295

7. 3-methyl-2-oxobutanoate synthase, EC 2.3.3.13, 4.1.3.12
   3-Carboxy-3-hydroxy-4-methylpentanoate + CoA + H+ ⇌ 3-methyl-2-oxobutanoate + Acetyl-CoA + H2O  (cytoplasm)
   Genes: AAX06_RS06830

8. Valine Transaminase, EC 2.6.1.42, 2.6.1.6
   2-Oxoglutarate + L-valine ⇌ 3-methyl-2-oxobutanoate + L-glutamate  (cytoplasm)
   Genes: AAX06_RS05350

9. Valine-pyruvate aminotransferase, reversible, EC 2.6.1.66
   Pyruvate + L-valine ⇌ 3-methyl-2-oxobutanoate + L-alanine  (cytoplasm)
   Genes: AAX06_RS00030

10. Isoleucine Transaminase, EC 2.6.1.42
   2-Oxoglutarate + L-isoleucine ⇌ 3-methyl-2-oxopentanoate + L-glutamate  (cytoplasm)
   Genes: AAX06_RS05350

11. 2-oxoisovalerate dehydrogenase (acylating; 3-methyl-2-oxopentanoate), EC 1.2.1.25
   3-methyl-2-oxopentanoate + CoA + NAD+ → 2-methylbutanoyl-CoA(4-) + CO2 + NADH  (cytoplasm)

12. (S)-2-methylbutanoyl-CoA:oxygen 2,3-oxidoreductase, EC 1.3.8.1
   2 2-methylbutanoyl-CoA(4-) + O2 → 2 2-methylcrotonoyl-CoA(4-) + 2 H2O  (cytoplasm)
   Genes: AAX06_RS10825

13. Leucine Transaminase, EC 2.6.1.42, 2.6.1.6, 2.6.1.67
   2-Oxoglutarate + L-leucine ⇌ 4-methyl-2-oxopentanoate + L-glutamate  (cytoplasm)
   Genes: AAX06_RS05350

14. 2-oxoisovalerate dehydrogenase (acylating; 4-methyl-2-oxopentaoate), EC 1.2.1.25
   4-methyl-2-oxopentanoate + CoA + NAD+ ⇌ CO2 + Isovaleryl-CoA + NADH  (cytoplasm)

15. 3-Methylbutanoyl-CoA:(acceptor) 2,3-oxidoreductase, EC 1.3.8.4
   FAD + Isovaleryl-CoA ⇌ 3-methylbut-2-enoyl-CoA(4-) + FADH2  (cytoplasm)
   Genes: AAX06_RS11260

16. Methylcrotonyl-CoA carboxylase, EC 6.4.1.4
   3-methylbut-2-enoyl-CoA(4-) + ATP + Bicarbonate ⇌ trans-3-methylglutaconyl-CoA(5-) + ADP + H+ + phosphate  (cytoplasm)
   Genes: AAX06_RS11275 or (unknown gene and AAX06_RS11265)

17. (S)-3-Hydroxy-3-methylglutaryl-CoA hydro-lyase, EC 4.2.1.18
   Hydroxymethylglutaryl-CoA ⇌ trans-3-methylglutaconyl-CoA(5-) + H2O  (cytoplasm)
   Genes: AAX06_RS11270

18. Dihydroxy-acid dehydratase (2,3-dihydroxy-3-methylpentanoate), EC 4.2.1.9
   (R)-2,3-Dihydroxy-3-methylpentanoate → 3-methyl-2-oxopentanoate + H2O  (cytoplasm)
   Genes: AAX06_RS04295

19. 3-isopropylmalate dehydrogenase (EC 1.1.1.85)
   3-Carboxy-2-hydroxy-4-methylpentanoate + NAD+ ⇌ 3-Carboxy-4-methyl-2-oxopentanoate + H+ + NADH  (cytoplasm)
   Genes: AAX06_RS06470

20. 3-isopropylmalate dehydratase, EC 4.2.1.33
   3-Carboxy-2-hydroxy-4-methylpentanoate ⇌ 2-Isopropylmaleate + H2O  (cytoplasm)
   Genes: AAX06_RS06475 or AAX06_RS06480 or (AAX06_RS06475 and AAX06_RS06480)

21. 2-isopropylmalate hydratase, EC 4.2.1.33
   2-Isopropylmaleate + H2O ⇌ 3-Carboxy-3-hydroxy-4-methylpentanoate  (cytoplasm)
   Genes: AAX06_RS06475 or AAX06_RS06480 or (AAX06_RS06480 and AAX06_RS06475)

22. ketol-acid reductoisomerase (2,3-dihydroxy-3-methylbutanoate), EC 1.1.1.86
   (R)-2,3-Dihydroxy-3-methylbutanoate + NADP+ ⇌ (S)-2-Acetolactate + H+ + NADPH  (cytoplasm)
   Genes: AAX06_RS02625

23. 2-Acetolactate pyruvate-lyase (carboxylating), EC 2.2.1.6
   (S)-2-Acetolactate + Thiamine diphosphate ⇌ Hydroxy ethyl Thiamin diphosphate + Pyruvate  (cytoplasm)
   Genes: AAX06_RS02610 and AAX06_RS02605

24. (S)-2-Aceto-2-hydroxybutanoate pyruvate-lyase (carboxylating), EC 2.2.1.6
   2-Oxobutanoate + Hydroxy ethyl Thiamin diphosphate ⇌ (S)-2-Aceto-2-hydroxybutanoate + Thiamine diphosphate  (cytoplasm)
   Genes: AAX06_RS02605 and AAX06_RS02610

25. pyruvatethiamin diphosphate acetaldehydetransferase, EC 2.2.1.6
   H+ + Pyruvate + Thiamine diphosphate → CO2 + Hydroxy ethyl Thiamin diphosphate  (cytoplasm)
   Genes: (AAX06_RS02605 and AAX06_RS02610) or AAX06_RS05810

26. Lipoamide synthase, EC 1.2.4.1
   S-Acetyldihydrolipoamide + Thiamine diphosphate → Hydroxy ethyl Thiamin diphosphate + lipoamide  (cytoplasm)
   Genes: AAX06_RS05810

27. (S)-2-Acetolactate isomerase, EC 5.4.99.3, 1.1.1.86
   (S)-2-Acetolactate ⇌ 2-Oxo-3-hydroxyisovalerate  (cytoplasm)
   Genes: AAX06_RS02625

28. ketol-acid reductoisomerase (2,3-dihydroxy-3-methylbutanoate), EC 1.1.1.86
   (R)-2,3-Dihydroxy-3-methylbutanoate + NADP+ ⇌ 2-Oxo-3-hydroxyisovalerate + H+ + NADPH  (cytoplasm)
   Genes: AAX06_RS02625

29. 2-Methylacetyl-CoA thiolase, EC 2.3.1.16
   2-methylacetoacetyl-CoA(4-) + CoA → Acetyl-CoA + Propanoyl-CoA  (cytoplasm)
   Genes: AAX06_RS00455 or AAX06_RS04270

30. 3-oxoacid CoA-transferase (Succinyl-CoA: acetoacetate), EC 2.8.3.5
   Acetoacetate + Succinyl-CoA ⇌ Acetoacetyl-CoA + Succinate  (cytoplasm)
   Genes: AAX06_RS05780 or AAX06_RS05775

Genes: AAX06_RS02625, AAX06_RS02785, AAX06_RS06830, AAX06_RS02605, AAX06_RS02610, AAX06_RS05810, AAX06_RS10825, AAX06_RS11260, AAX06_RS04295, AAX06_RS00450, AAX06_RS05350, AAX06_RS06470, AAX06_RS06475, AAX06_RS06480, AAX06_RS00455, AAX06_RS04270, AAX06_RS11275, AAX06_RS11265, AAX06_RS11270, AAX06_RS05780, AAX06_RS05775, AAX06_RS00030